Tetrahydrofolate interconversion in Chamaesiphon minutus PCC 6605

Class: One-carbon metabolism. Proteins placed by automatic annotation (unreviewed entries).

Member: glycine hydroxymethyltransferase (EC 2.1.2.1). Genes: glyA (Cha6605_0327, K9U951)
  (6R)-5,10-methylene-5,6,7,8-tetrahydrofolate + glycine + H2O = (6S)-5,6,7,8-tetrahydrofolate + L-serine [RHEA:15481]
Member: methylenetetrahydrofolate reductase (NADH) (EC 1.5.1.54); methylenetetrahydrofolate reductase [NAD(P)H] (EC 1.5.1.20). Genes: Cha6605_4362 (K9UKY2)
  (6S)-5-methyl-5,6,7,8-tetrahydrofolate + NAD(+) = (6R)-5,10-methylene-5,6,7,8-tetrahydrofolate + NADH + H(+) [RHEA:19821]
Member: methenyltetrahydrofolate cyclohydrolase (EC 3.5.4.9); methylenetetrahydrofolate dehydrogenase (NADP(+)) (EC 1.5.1.5). Genes: folD (Cha6605_5507, K9UMR5)
  (6R)-5,10-methenyltetrahydrofolate + H2O = (6R)-10-formyltetrahydrofolate + H(+) [RHEA:23700]
  (6R)-5,10-methylene-5,6,7,8-tetrahydrofolate + NADP(+) = (6R)-5,10-methenyltetrahydrofolate + NADPH [RHEA:22812]
